# Vesicle trafficking > post-Golgi trafficking > target membrane fusion > membrane fusion complexes > Qb-type SNARE components

Organism: Calamus simplicifolius
Source: MapMan bin assignment (PLAZA 5.0)

Vesicle trafficking > post-Golgi trafficking > target membrane fusion > membrane fusion complexes > Qb-type SNARE components > VTI-group component (2):
CALSI_Maker00036017, CALSI_Maker00000226

Vesicle trafficking > post-Golgi trafficking > target membrane fusion > membrane fusion complexes > Qb-type SNARE components > membrin-group component (1):
CALSI_Maker00046855

Vesicle trafficking > post-Golgi trafficking > target membrane fusion > membrane fusion complexes > Qb-type SNARE components > GOS-group component (5):
CALSI_Maker00002938, CALSI_Maker00013944, CALSI_Maker00023614, CALSI_Maker00024051, CALSI_Maker00042665

Vesicle trafficking > post-Golgi trafficking > target membrane fusion > membrane fusion complexes > Qb-type SNARE components > NPSN-group component (8):
CALSI_Maker00000930, CALSI_Maker00009255, CALSI_Maker00010886, CALSI_Maker00013347, CALSI_Maker00020161, CALSI_Maker00031179, CALSI_Maker00039837, CALSI_Maker00040669

Vesicle trafficking > post-Golgi trafficking > target membrane fusion > membrane fusion complexes > Qb-type SNARE components > Sec20-group component (2):
CALSI_Maker00005290, CALSI_Maker00000824

Identifier: 22.3.5.1.2
Parent bin: Vesicle trafficking > post-Golgi trafficking > target membrane fusion > membrane fusion complexes
Child terms with annotated genes: Vesicle trafficking > post-Golgi trafficking > target membrane fusion > membrane fusion complexes > Qb-type SNARE components > VTI-group component (2); Vesicle trafficking > post-Golgi trafficking > target membrane fusion > membrane fusion complexes > Qb-type SNARE components > membrin-group component (1); Vesicle trafficking > post-Golgi trafficking > target membrane fusion > membrane fusion complexes > Qb-type SNARE components > GOS-group component (5); Vesicle trafficking > post-Golgi trafficking > target membrane fusion > membrane fusion complexes > Qb-type SNARE components > NPSN-group component (8); Vesicle trafficking > post-Golgi trafficking > target membrane fusion > membrane fusion complexes > Qb-type SNARE components > Sec20-group component (2)
